MapMan bin: Protein modification > phosphorylation > TKL protein kinase superfamily > protein kinase (PERK-related)
Species: Lolium perenne
Database: MapMan bin assignment (PLAZA 5.0)
Identifier: 18.4.1.32
Parent bin: Protein modification > phosphorylation > TKL protein kinase superfamily

Genes assigned to this bin (2):
- V3.Lp_chr1_0G19612
- V3.Lp_chr1_0G2668
